Escherichia coli 14EC001

Carbohydrate-active enzymes of this genome, by CAZy family (locus or protein name [GenBank protein]).
Taxonomy ID: 562
Lineage: cellular organisms; Bacteria; Pseudomonadati; Pseudomonadota; Gammaproteobacteria; Enterobacterales; Enterobacteriaceae; Escherichia
Glycoside Hydrolases (GH) in 52 proteins; GlycosylTransferases (GT) in 40 proteins; Carbohydrate Esterases (CE) in 5 proteins; Carbohydrate-Binding Modules (CBM) in 9 proteins

GH1 (3): CR534_26990 [AUK24347.1]; CR534_05650 [AUK24408.1]; CR534_04560 [AUK20510.1]
GH2 (3): CR534_12470 [AUK21885.1]; CR534_21125 (LacZ) [AUK23344.1]; CR534_03625 [AUK20340.1]
GH3 (2): CR534_08615 [AUK21217.1]; CR534_15755 [AUK22421.1]
GH4 (2): CR534_11820 [AUK21769.1]; CR534_24870 [AUK23986.1]
GH8 (1): CR534_01150 [AUK24379.1]
GH13 (5): CR534_14260 (fragment) [AUK22179.1]; CR534_00910 [AUK19866.1]; CR534_10540 [AUK21539.1]; CR534_14265 (fragment) [AUK22180.1]; CR534_24230 (TreC) [AUK23872.1]
GH23 (4): CR534_04225 [AUK20448.1]; CR534_15040 [AUK22306.1]; CR534_23305 [AUK24565.1]; CR534_06400 [AUK20821.1]
GH23+CBM50+CBM50 (1): CR534_22145 [AUK23520.1]
GH24 (6): CR534_08890 [AUK21266.1]; CR534_10125 [AUK21470.1]; CR534_20055 [AUK23157.1]; CR534_15485 [AUK22377.1]; CR534_18530 [AUK22902.1]; CR534_13020 [AUK21980.1]
GH25 (1): CR534_09205 [AUK21317.1]
GH31 (2): CR534_26200 [AUK24217.1]; CR534_00515 [AUK19794.1]
GH37 (2): CR534_15020 (TreA) [AUK22302.1]; CR534_01235 (TreF) [AUK19921.1]
GH38 (1): CR534_18880 [AUK22959.1]
GH63 (1): CR534_03590 [AUK20337.1]
GH65 (1): CR534_14225 [AUK22172.1]
GH73 (1): CR534_15885 (FlgJ) [AUK22447.1]
GH77 (1): CR534_01795 [AUK20022.1]
GH102 (1): CR534_05115 [AUK20601.1]
GH103 (1): CR534_05725 [AUK20710.1]
GH104 (2): CR534_21665 [AUK23441.1]; CR534_17530 [AUK22717.1]
GH186 (2): CR534_16055 (MdoG) [AUK24506.1]; CR534_13815 (MdoD) [AUK22101.1]
GHnc (5): CR534_27915 [AUK24709.1]; CR534_00270 [AUK19755.1]; CR534_00915 [AUK19867.1]; CR534_27175 [AUK24608.1]; CR534_15805 [AUK22431.1]
GT1 (1): CR534_16350 [AUK22520.1]
GT2 (7): CR534_21040 [AUK23329.1]; CR534_09430 [AUK21360.1]; CR534_00710 [AUK19831.1]; CR534_09410 [AUK21356.1]; CR534_07885 [AUK21090.1]; CR534_16050 [AUK22475.1]; CR534_09550 [AUK21384.1]
GT4 (7): CR534_00670 [AUK19823.1]; CR534_09560 [AUK21385.1]; CR534_00645 [AUK19818.1]; CR534_09565 [AUK21386.1]; CR534_27800 [AUK24693.1]; CR534_09455 (WcaI) [AUK21365.1]; CR534_09485 (WcaL) [AUK21371.1]
GT5 (1): CR534_01725 [AUK20010.1]
GT8 (2): CR534_00665 [AUK19822.1]; CR534_00655 [AUK19820.1]
GT9 (3): CR534_00685 [AUK19826.1]; CR534_00680 [AUK19825.1]; CR534_00640 [AUK19817.1]
GT19 (1): CR534_22295 [AUK23543.1]
GT20 (1): CR534_10930 [AUK21610.1]
GT26 (1): CR534_26620 [AUK24285.1]
GT28 (1): CR534_22785 (MurG) [AUK23636.1]
GT30 (1): CR534_00635 [AUK19816.1]
GT35 (2): CR534_01790 [AUK20021.1]; CR534_01730 [AUK20011.1]
GT51 (4): CR534_02955 [AUK20226.1]; CR534_06600 [AUK20859.1]; CR534_01915 [AUK20044.1]; CR534_22470 (MrcB) [AUK23577.1]
GT56 (1): CR534_26630 [AUK24287.1]
GT83 (1): CR534_07870 [AUK21087.1]
GT119 (2): CR534_19375 [AUK23042.1]; CR534_22790 [AUK23637.1]
GT120 (1): CR534_26625 [AUK24286.1]
GT121 (1): CR534_00675 [AUK19824.1]
GTnc (2): CR534_09420 (WcaC) [AUK21358.1]; CR534_10280 [AUK21499.1]
CE8 (1): CR534_18670 [AUK22926.1]
CE9 (2): CR534_19175 [AUK23011.1]; CR534_03330 (NagA) [AUK20292.1]
CE11 (1): CR534_22755 (LpxC) [AUK23630.1]
CEnc (1): CR534_23745 [AUK23802.1]
CBM5+CBM5+CBM5+CBM5+CBM5+GH18 (1): CR534_02235 [AUK20104.1]
CBM34+GH13 (1): CR534_20830 [AUK23292.1]
CBM48+GH13 (2): CR534_01715 [AUK20008.1]; CR534_01710 [AUK20007.1]
CBM50 (4): CR534_05495 [AUK20670.1]; CR534_05905 [AUK20740.1]; CR534_11130 [AUK21646.1]; CR534_04750 [AUK20548.1]